Ribosome biogenesis in eukaryotes - Amycolatopsis cynarae
KEGG pathway acyn03008
Organism: Amycolatopsis cynarae (Prokaryotes > Bacteria > Actinomycetota > Amycolatopsis)
The steps and any description are KEGG's general ones. This genome's genes are matched to them by orthology.
Only part of this genome's gene assignments is listed here.
Class: Genetic Information Processing > Translation

[Genes]
  rnc (ORV05_25225): ribonuclease III [K03685; EC 3.1.26.3]
  ORV05_24765: kinase [K07178; EC 2.7.11.1]
  orn (ORV05_03735): oligoribonuclease [K13288; EC 3.1.-.-]
